Organism: Tripterygium wilfordii
Source: MapMan bin assignment (PLAZA 5.0)

Genes assigned to this bin (27):
TWI31G1241, TWI75G0025, TWI09G0055, TWI31G0975, TWI38G0426, TWI12G0037, TWI56G1110, TWI36G1079, TWI14G0035, TWI38G0595, TWI75G0935, TWI34G1630, TWI79G1360, TWI63G1009, TWI73G1111, TWI74G0164, TWI79G0057, TWI39G0599, TWI79G0633, TWI75G1735, TWI56G1457, TWI59G0270, TWI79G0219, TWI75G1364, TWI75G0569,
TWI74G1271, TWI34G0926

MapMan bin: Protein modification > protein folding > protein folding catalyst (Cyclophilin)
Identifier: 18.13.1
Parent bin: Protein modification > protein folding
